A KEGG organism pathway
Organism: Algimonas porphyrae (Prokaryotes > Bacteria > Alphaproteobacteria > Algimonas)
Projected from a reference pathway through KEGG orthologs, so not all of it need apply to this organism.
Only part of this genome's gene assignments is listed here.

Interactions and regulation (reference wiring, genes placed by orthology)
- Cobamide coenzyme activates AB6B39_14410 [MUT].

Genes
- AB6B39_14410: methylmalonyl-CoA mutase family protein [K01847; EC 5.4.99.2]

The pathway described above: Cobalamin transport and metabolism - Algimonas porphyrae
KEGG pathway apop04980
Class: Organismal Systems > Digestive system
